Protein homeostasis > ubiquitin-proteasome system > ubiquitin-fold protein conjugation > UFM conjugation > UFM-conjugation E2 protein
Oryza sativa Kitaake, MapMan bin assignment (PLAZA 5.0)

Identifier: 19.2.2.6.3
Parent bin: Protein homeostasis > ubiquitin-proteasome system > ubiquitin-fold protein conjugation > UFM conjugation

Genes assigned to this bin (1):
- OsKitaake10g050300
